Protein modification > glycosylation > N-linked glycosylation > dolichol-phosphate biosynthesis > dolichol kinase (DOK)
Setaria italica, MapMan bin assignment (PLAZA 5.0)

Identifier: 18.1.1.1.4
Parent bin: Protein modification > glycosylation > N-linked glycosylation > dolichol-phosphate biosynthesis

Genes assigned to this bin (1):
- Seita.1G090000
